Organism: Hydrocarboniphaga daqingensis. Proteins placed by automatic annotation (unreviewed entries).

Sub-pathway: glycolate from 2-phosphoglycolate
Step 1 of 1: phosphoglycolate phosphatase (EC 3.1.3.18). Genes: SAMN04488068_0305 (A0A1M5K1J1)
  2-phosphoglycolate + H2O = glycolate + phosphate [RHEA:14369]

Pathway: glycolate biosynthesis (organic acid metabolism) in Hydrocarboniphaga daqingensis.
